Protein lipoylation via endogenous pathway in Saccharomonospora viridis DSM 43017

Class: Protein modification. Proteins placed by automatic annotation (unreviewed entries).

Sub-pathway: protein N(6)-(lipoyl)lysine from octanoyl-[acyl-carrier-protein]
Step 1 of 2: lipoyl(octanoyl) transferase (EC 2.3.1.181). Genes: lipB (Svir_10460, C7MYY1)
  octanoyl-[ACP] + L-lysyl-[protein] = N(6)-octanoyl-L-lysyl-[protein] + holo-[ACP] + H(+) [RHEA:17665]
Step 2 of 2: lipoyl synthase (EC 2.8.1.8). Genes: lipA (Svir_10420, C7MYX7)
  [[Fe-S] cluster scaffold protein carrying a second [4Fe-4S](2+) cluster] + N(6)-octanoyl-L-lysyl-[protein] + 2 oxidized [2Fe-2S]-[ferredoxin] + 2 S-adenosyl-L-methionine + 4 H(+) = [[Fe-S] cluster scaffold protein] + N(6)-[(R)-dihydrolipoyl]-L-lysyl-[protein] + 4 Fe(3+) + 2 hydrogen sulfide + 2 5'-deoxyadenosine + 2 L-methionine + 2 reduced [2Fe-2S]-[ferredoxin] [RHEA:16585]
